Folate transport and metabolism - Sulfitobacter indolifex
KEGG pathway sinl04981
Organism: Sulfitobacter indolifex (Prokaryotes > Bacteria > Alphaproteobacteria > Sulfitobacter)
Genes are placed on KEGG's reference pathway by orthology. The organism may not use every step.
Class: Organismal Systems > Digestive system

[Genes]
* DSM14862_00909: 5-formyltetrahydrofolate cyclo-ligase [K01934; EC 6.3.3.2]
* ygfA (DSM14862_02636): 5-formyltetrahydrofolate cyclo-ligase [K01934; EC 6.3.3.2]
* dfrA (DSM14862_00964): Dihydrofolate reductase [K00287; EC 1.5.1.3]
* glyA2 (DSM14862_00719): Serine hydroxymethyltransferase 2 [K00600; EC 2.1.2.1]
* thyA (DSM14862_00963): Thymidylate synthase [K00560; EC 2.1.1.45]
* acsE (DSM14862_01463): 5-methyltetrahydrofolate:corrinoid/iron-sulfur protein co-methyltransferase [K00548; EC 2.1.1.13]
* metH_1 (DSM14862_01588): Methionine synthase [K00548; EC 2.1.1.13]
